Organism: Carpinus fangiana
Source: MapMan bin assignment (PLAZA 5.0)

Genes assigned to this bin (1):
- Cfa013710

MapMan bin: Vesicle trafficking > post-Golgi trafficking > target membrane fusion > membrane fusion complexes > Qc-type SNARE components > SFT12-group component
Identifier: 22.3.5.1.4.5
Parent bin: Vesicle trafficking > post-Golgi trafficking > target membrane fusion > membrane fusion complexes > Qc-type SNARE components
